EMBL GEMs Mariprofundus ferrooxydans PV 1: Arginine and proline metabolism
Organism: Mariprofundus ferrooxydans PV 1
29 reactions and 24 genes.
The model file names no subsystems; reactions are grouped by the subsystem or pathway that their identifiers have in BiGG, VMH, KEGG or MetaCyc, so a group may be only a fragment of its pathway.

- N2-Acetyl-L-ornithine + H2O → Acetate + Ornithine in the cytosol. Acetylornithine deacetylase (EC 3.5.1.16), no gene assigned.
- Carbamoyl phosphate + Ornithine ⇌ L-Citrulline + H+ + Phosphate in the cytosol. Ornithine carbamoyltransferase (EC 2.1.3.3), encoded by WP_009850173.1.
- L-Aspartate + ATP + L-Citrulline → AMP + N(omega)-(L-Arginino)succinate + H+ + Diphosphate in the cytosol. Argininosuccinate synthase (EC 6.3.4.5), encoded by WP_009849926.1.
- N(omega)-(L-Arginino)succinate ⇌ L-Arginine + Fumarate in the cytosol. Argininosuccinate lyase (EC 4.3.2.1), encoded by WP_009849994.1.
- L-Arginine + H+ → Agmatine + CO2 in the cytosol. Arginine decarboxylase (EC 4.1.1.19), encoded by WP_009849380.1.
- Agmatine + H2O → Putrescine + Urea in the cytosol. Agmatinase (EC 3.5.3.11), encoded by WP_009849359.1.
- S-Adenosylmethioninamine + Putrescine → 5-Methylthioadenosine + H+ + Spermidine in the cytosol. Spermidine synthase (EC 2.5.1.16), encoded by WP_009851757.1.
- 5-Methylthioadenosine + Phosphate → Adenine + 5-Methylthio-5-deoxy-D-ribose 1-phosphate in the cytosol. 5  methylthioadenosine phosphorylase (EC 2.4.2.28), encoded by WP_009851340.1.
- 5-Methylthio-5-deoxy-D-ribose 1-phosphate ⇌ 5-Methylthio-5-deoxy-D-ribulose 1-phosphate in the cytosol. 5-methylthioribose-1-phosphate isomerase (EC 5.3.1.23), encoded by WP_040881471.1.
- 5-Methylthio-5-deoxy-D-ribulose 1-phosphate → H2O + 2,3-diketo-5-methylthio-1-phosphopentane in the cytosol. 5-Methylthio-5-deoxy-D-ribulose 1-phosphate dehydratase (EC 4.2.1.109), no gene assigned.
- H2O + O2 + 2,3-diketo-5-methylthio-1-phosphopentane → Formate + 2 H+ + Phosphate + 2-keto-4-methylthiobutyrate in the cytosol. 2,3-diketo-5-methylthio-1-phosphopentane degradation reaction, no gene assigned.
- L-Glutamate + 2-keto-4-methylthiobutyrate → 2-Oxoglutarate + L-Methionine in the cytosol. 2-keto-4-methylthiobutyrate transamination (EC 2.6.1.5, 2.6.1.57), encoded by WP_009850204.1.
- 4-Aminobutanoate + 2-Oxoglutarate → L-Glutamate + Succinic semialdehyde in the cytosol. 4-aminobutyrate transaminase (EC 2.6.1.19), encoded by WP_009850174.1 or WP_009851108.1.
- Acetyl-CoA + L-Glutamate → N-Acetyl-L-glutamate + CoA + H+ in the cytosol. N-acetylglutamate synthase (EC 2.3.1.1), encoded by WP_009850170.1 or WP_009851488.1.
- N-Acetyl-L-glutamate + ATP → N-Acetyl-L-glutamyl 5-phosphate + ADP in the cytosol. Acetylglutamate kinase (EC 2.7.2.8), encoded by WP_009850538.1.
- N-Acetyl-L-glutamate 5-semialdehyde + NADP+ + Phosphate ⇌ N-Acetyl-L-glutamyl 5-phosphate + H+ + NADPH in the cytosol. N-acetyl-g-glutamyl-phosphate reductase (EC 1.2.1.38), encoded by WP_009849108.1.
- N2-Acetyl-L-ornithine + 2-Oxoglutarate ⇌ N-Acetyl-L-glutamate 5-semialdehyde + L-Glutamate in the cytosol. Acetylornithine transaminase (EC 2.6.1.11), encoded by WP_009850174.1.
- ATP + L-Glutamate → ADP + L-Glutamate 5-phosphate in the cytosol. Glutamate 5-kinase (EC 2.7.2.11), encoded by WP_009849713.1.
- L-Glutamate 5-phosphate + H+ + NADPH → L-Glutamate 5-semialdehyde + NADP+ + Phosphate in the cytosol. Glutamate-5-semialdehyde dehydrogenase (EC 1.2.1.41), encoded by WP_009849712.1.
- L-Glutamate 5-semialdehyde → 1-Pyrroline-5-carboxylate + H+ + H2O in the cytosol. L-glutamate 5-semialdehyde dehydratase (spontaneous), spontaneous (no gene).
- 1-Pyrroline-5-carboxylate + 2 H+ + NADPH → NADP+ + L-Proline in the cytosol. Pyrroline-5-carboxylate reductase (EC 1.5.1.2), encoded by WP_009850420.1.
- H2O + NAD+ + Succinic semialdehyde → 2 H+ + NADH + Succinate in the cytosol. Succinate-semialdehyde dehydrogenase (NAD) (EC 1.2.1.24), encoded by WP_009849760.1.
- H2O + NADP+ + Succinic semialdehyde → 2 H+ + NADPH + Succinate in the cytosol. Succinate-semialdehyde dehydrogenase (NADP) (EC 1.2.1.79), encoded by WP_009849760.1.
- 2-Oxoglutarate + Ornithine → L-Glutamate + L-Glutamate 5-semialdehyde in the cytosol. Ornithine transaminase (EC 2.6.1.13), encoded by WP_009850174.1.
- H+ + Ornithine → CO2 + Putrescine in the cytosol. Ornithine Decarboxylase (EC 4.1.1.17), encoded by WP_009850125.1.
- S-Adenosyl-L-methionine + H+ → S-Adenosylmethioninamine + CO2 in the cytosol. Adenosylmethionine decarboxylase (EC 4.1.1.50), no gene assigned.
- H2O + L-Prolinylglycine → Glycine + L-Proline in the cytosol. Aminopeptidase (pro-gly), encoded by WP_009851487.1 or WP_009851639.1.
- L-Arginine + H+ → Agmatine + CO2 in the periplasm. Arginine decarboxylase (EC 4.1.1.19), encoded by WP_009849380.1.
- 2 ATP + L-Glutamine + H2O + Bicarbonate → 2 ADP + Carbamoyl phosphate + L-Glutamate + 2 H+ + Phosphate in the cytosol. Carbamoyl-phosphate synthase (glutamine-hydrolysing) (EC 6.3.5.5), encoded by WP_009850942.1 or WP_009851472.1 or (WP_009850942.1 and WP_009851472.1).

Genes: WP_009850174.1, WP_009851108.1, WP_009850538.1, WP_009850170.1, WP_009851488.1, WP_009849359.1, WP_009849108.1, WP_009851487.1, WP_009851639.1, WP_009849380.1, WP_009849994.1, WP_009849926.1, WP_009850942.1, WP_009851472.1, WP_009849712.1, WP_009849713.1, WP_009851340.1, WP_040881471.1, WP_009850173.1, WP_009850125.1, WP_009850420.1, WP_009851757.1, WP_009849760.1, WP_009850204.1